Lipoprotein biosynthesis (N-acyl transfer) in Novosphingobium guangzhouense

Class: Protein modification. Proteins placed by automatic annotation (unreviewed entries).

Member: apolipoprotein N-acyltransferase (EC 2.3.1.269). Genes: lnt (A8V01_05780, A0A2K2FZG7)
  N-terminal S-1,2-diacyl-sn-glyceryl-L-cysteinyl-[lipoprotein] + a glycerophospholipid = N-acyl-S-1,2-diacyl-sn-glyceryl-L-cysteinyl-[lipoprotein] + a 2-acyl-sn-glycero-3-phospholipid + H(+) [RHEA:48228]
